Organism: Olea europaea
Source: MapMan bin assignment (PLAZA 5.0)

Genes assigned to this bin (1):
- Oeu024513.3

MapMan bin: Cell cycle organisation > cell cycle control > regulation > regulatory kinase (WEE1)
Identifier: 13.1.2.4
Parent bin: Cell cycle organisation > cell cycle control > regulation
